2817476.3 (emmamglass/ProbioticsAndWomensHealth): Transport
Organism: Bacillus sanguinis
40 reactions.
The model file names no subsystems; reactions are grouped by the subsystem or pathway that their identifiers have in BiGG, VMH, KEGG or MetaCyc, so a group may be only a fragment of its pathway.

- Co2+ [extracellular] + H2O [extracellular] + ATP [cytosol] <=> ADP [cytosol] + Phosphate [cytosol] + H+ [cytosol] + Co2+ [cytosol]. Rxnbwi-115367.Ce, no gene assigned.
- 3 Phosphate [extracellular] + 14 H+ [extracellular] + 3 ADP [cytosol] <=> 3 H2O [cytosol] + 3 ATP [cytosol] + 11 H+ [cytosol]. Light_rxn_2, no gene assigned.
- Mn2+ [extracellular] + H2O [extracellular] + ATP [cytosol] <=> Mn2+ [cytosol] + ADP [cytosol] + Phosphate [cytosol] + H+ [cytosol]. Abc-Type Manganese Permease Complex (EC 3.6.3.35, 3.A.1.15.-, 7.2.2.c), no gene assigned.
- H2O [cytosol] + ATP [cytosol] + Pyridoxol [extracellular] => ADP [cytosol] + Phosphate [cytosol] + H+ [cytosol] + Pyridoxol [cytosol]. Pyridoxine active transporter, no gene assigned.
- 2 NADPH [cytosol] + O2 [cytosol] + 14 H+ [cytosol] => 2 H2O [extracellular] + 2 NADP [cytosol] + 12 H+ [extracellular]. Light_rxn_1, no gene assigned.
- Nitrite [extracellular] + 3 methymenaquinol 7 [extracellular] + H+ [extracellular] <=> 3 methylmenaquinone 7 [cytosol] + 2 H2O [cytosol] + NH3 [cytosol]. Nitrite Reductase (EC 1.7.2.2), no gene assigned.
- Tetrathionate [extracellular] + methymenaquinol 7 [extracellular] <=> 2 H2S2O3 [cytosol] + methylmenaquinone 7 [cytosol]. Tetrathionate Reductase, no gene assigned.
- Sulfite [extracellular] + 3 methymenaquinol 7 [extracellular] <=> 3 H2O [cytosol] + H2S [cytosol] + 3 methylmenaquinone 7 [cytosol]. Sulfite Reductase (methylmenaquinone), no gene assigned.
- L-Tryptophan [extracellular] + H2O [extracellular] + ATP [cytosol] => ADP [cytosol] + Phosphate [cytosol] + L-Tryptophan [cytosol] + H+ [cytosol]. Nonpolar-Amino-Acid-Transporting Atpase (EC 3.6.3.22), no gene assigned.
- Riboflavin [extracellular] <=> Riboflavin [cytosol]. Riboflavin reversible mitochondrial transport, no gene assigned.
- D-Fructose [extracellular] + Phosphoenolpyruvate [cytosol] => Pyruvate [cytosol] + D-fructose-1-phosphate [cytosol]. D-fructose transport via PEP:Pyr PTS, no gene assigned.
- Folate [extracellular] <=> Folate [cytosol]. Folate Transport (Plasma Membrane), no gene assigned.
- BIOT [extracellular] + H2O [extracellular] + ATP [cytosol] => ADP [cytosol] + Phosphate [cytosol] + H+ [cytosol] + BIOT [cytosol]. Biotin ABC transporter, no gene assigned.
- Sulfite [extracellular] + H+ [extracellular] <=> H+ [cytosol] + Sulfite [cytosol]. sulfate transport exchange via proton symport, no gene assigned.
- 2 Cl- [extracellular] + H+ [extracellular] <=> H+ [cytosol] + 2 Cl- [cytosol]. Chloride/Proton Antiport, no gene assigned.
- 2 L-Methionine [extracellular] + 2 H+ [extracellular] <=> 2 L-Methionine [cytosol] + 2 H+ [cytosol]. Cotransport of L-methionine and H+, no gene assigned.
- 2 L-Phenylalanine [extracellular] + 2 H+ [extracellular] <=> 2 L-Phenylalanine [cytosol] + 2 H+ [cytosol]. Cotransport of L-phenylalanine and H+, no gene assigned.
- L-Tyrosine [extracellular] + H2O [extracellular] + ATP [cytosol] => ADP [cytosol] + Phosphate [cytosol] + H+ [cytosol] + L-Tyrosine [cytosol]. ATP phosphohydrolase (polar-amino-acid-importing) (EC 3.6.3.21), no gene assigned.
- H2O [extracellular] + Phosphate [extracellular] + ATP [cytosol] => ADP [cytosol] + 2 Phosphate [cytosol] + H+ [cytosol]. Phosphate-Transporting Atpase (EC 3.6.3.27, 3.A.1.7.-, 7.3.2.1), no gene assigned.
- 2 H+ [extracellular] + 2 L-Leucine [extracellular] <=> 2 H+ [cytosol] + 2 L-Leucine [cytosol]. Cotransport of L-leucine and H+, no gene assigned.
- Thiamin [extracellular] + H2O [extracellular] + ATP [cytosol] => ADP [cytosol] + Phosphate [cytosol] + H+ [cytosol] + Thiamin [cytosol]. Thiamine Transport Via Abc System (EC 7.6.2.p), no gene assigned.
- H2O [extracellular] + ATP [cytosol] + Mg [extracellular] => ADP [cytosol] + Phosphate [cytosol] + H+ [cytosol] + Mg [cytosol]. Mg2+-Importing Atpase (EC 3.6.3.2, 7.2.2.m), no gene assigned.
- Ca2+ [extracellular] + H2O [extracellular] + ATP [cytosol] <=> ADP [cytosol] + Phosphate [cytosol] + Ca2+ [cytosol] + H+ [cytosol]. calcium efflux  via ABC system (EC 3.6.3.-, 3.6.3.8, 7.2.2.h), no gene assigned.
- H2O [extracellular] + ATP [cytosol] + K+ [extracellular] <=> ADP [cytosol] + Phosphate [cytosol] + H+ [cytosol] + K+ [cytosol]. (K++H+)-Atpase (EC 3.6.3.10, 3.6.3.12, 7.2.2.d), no gene assigned.
- Deoxyadenosine [extracellular] <=> Deoxyadenosine [cytosol]. Trans-Rxnavi-26458.Ce.Brachyexp.Deoxyadenosine_Deoxyadenosine, no gene assigned.
- Nicotinamide [extracellular] <=> Nicotinamide [cytosol]. Nicotinamide Transport, no gene assigned.
- 2 L-Serine [extracellular] + 2 H+ [extracellular] <=> 2 L-Serine [cytosol] + 2 H+ [cytosol]. Cotransport of L-serine and H+, no gene assigned.
- 2 Glycine [extracellular] + 2 H+ [extracellular] <=> 2 Glycine [cytosol] + 2 H+ [cytosol]. Cotransport of L-glycine and H+, no gene assigned.
- L-Asparagine [extracellular] <=> L-Asparagine [cytosol]. Trans-Rxnbwi-115362.Ce.Maizeexp.Asn_Asn, no gene assigned.
- 2 H+ [extracellular] + 2 L-Cysteine [extracellular] <=> 2 H+ [cytosol] + 2 L-Cysteine [cytosol]. Cotransport of L-cysteine and H+, no gene assigned.
- L-Lysine [extracellular] + H2O [extracellular] + ATP [cytosol] => ADP [cytosol] + Phosphate [cytosol] + L-Lysine [cytosol] + H+ [cytosol]. Atp Phosphohydrolase (Polar-Amino-Acid-Importing) (EC 3.6.3.21), no gene assigned.
- 2 H+ [extracellular] + 2 L-Histidine [extracellular] <=> 2 H+ [cytosol] + 2 L-Histidine [cytosol]. Cotransport of L-histidine and H+, no gene assigned.
- L-Glutamate [extracellular] + L-Aspartate [extracellular] <=> L-Glutamate [cytosol] + L-Aspartate [cytosol]. aspartate-glutamate peroxisomal shuttle, no gene assigned.
- L-Glutamate [extracellular] + L-Proline [extracellular] <=> L-Glutamate [cytosol] + L-Proline [cytosol]. -, no gene assigned.
- D-Glucose [extracellular] <=> D-Glucose [cytosol]. glucose transport via diffusion (extracellular to periplasm), no gene assigned.
- L-Threonine [extracellular] <=> L-Threonine [cytosol]. L-threonine transport via diffusion (extracellular to periplasm), no gene assigned.
- 2 L-Alanine [extracellular] + 2 H+ [extracellular] <=> 2 L-Alanine [cytosol] + 2 H+ [cytosol]. Cotransport of L-alanine and H+, no gene assigned.
- L-Isoleucine [extracellular] + Na+ [extracellular] <=> L-Isoleucine [cytosol] + Na+ [cytosol]. L-Isoleucine Transport In Via Sodium Symport, no gene assigned.
- L-Arginine [extracellular] + L-Glutamine [extracellular] <=> L-Arginine [cytosol] + L-Glutamine [cytosol]. sodium independent glutamine/arginine exchange, no gene assigned.
- L-Valine [extracellular] + Na+ [extracellular] <=> L-Valine [cytosol] + Na+ [cytosol]. L-Valine Transport In Via Sodium Symport, no gene assigned.